Monoterpene biosynthesis

Organism: Oryza australiensis
Source: Plant Reactome R-OAU-1119274; GO: monoterpene biosynthetic process (GO:0043693)

Inferred computationally, by protein orthology, from the curated rice pathway; names of forms and residue numbers follow that pathway's proteins.

Part of: Secondary metabolism

Steps:

Step 1: (-)-(4S)-limonene synthase (plastid)
Reaction: GPP → (-)-limonene + PPi
Location: plastid stroma
Catalysed by: Homologues of exostosin family protein (LOC_OS01G01780.1), (4S)-limonene synthase activity (EC 4.2.3.16)
Where:
  GPP = geranyl diphosphate
  (-)-limonene = (4S)-limonene
  Homologues of exostosin family protein (LOC_OS01G01780.1) = any of AuLcomp203962_c0_seq1, AuLcomp203877_c0_seq1

Genes (2): AuLcomp203877_c0_seq1, AuLcomp203962_c0_seq1